Pathway: Methane metabolism - Desulfococcus multivorans
KEGG pathway dml00680
Organism: Desulfococcus multivorans (Prokaryotes > Bacteria > Thermodesulfobacteriota > Desulfococcus)
Genes are placed on KEGG's reference pathway by orthology. The organism may not use every step.
Class: Metabolism > Energy metabolism

Methane is metabolized principally by methanotrophs and methanogens in the global carbon cycle. Methanotrophs consume methane as the only source of carbon, while methanogens produce methane as a metabolic byproduct. Methylotrophs, which are microorganisms that can obtain energy for growth by oxidizing one-carbon compounds, such as methanol and methane, are situated between methanotrophs and methanogens. Methanogens can obtain energy for growth by converting a limited number of substrates to methane under anaerobic conditions. Three types of methanogenic pathways are known: CO2 to methane, methanol to methane, and acetate to methane. Methanogens use 2-mercaptoethanesulfonate (CoM; coenzyme M) as the terminal methyl carrier in methanogenesis and have four enzymes for CoM biosynthesis. Coenzyme B-Coenzyme M heterodisulfide reductase (Hdr), requiring for the final reaction steps of methanogenic pathway, is divided into two types: cytoplasmic HdrABC in most methanogens and membrane-bound HdrED in Methanosarcina species. In methanotrophs and methyltrophs methane is oxidized to form formaldehyde, which is at the diverging point for further oxidation to CO2 for energy source and assimilation for biosynthesis. There are three pathways that convert formaldehyde to C2 or C3 compounds: serine pathway, ribulose monophosphate pathway, and xylulose monophosphate pathway. The first two pathways are found in prokaryotes and the third is found in yeast. As a special case of methylotrophs, various amines can be used as carbon sources in trimethylamine metabolism.

[Serine biosynthesis, glycerate-3P => serine (module M00020, complete in this genome)]
(1) 3-Phospho-D-glycerate => 3-Phosphonooxypyruvate. 3-Phospho-D-glycerate + NAD+ <=> 3-Phosphonooxypyruvate + NADH + H+ (R01513, EC 1.1.1.95). Catalysed by D-3-phosphoglycerate dehydrogenase / 2-oxoglutarate reductase: serA1 (Dmul_02980), serA2 (Dmul_27520).
(2) 3-Phosphonooxypyruvate => O-Phospho-L-serine. O-Phospho-L-serine + 2-Oxoglutarate <=> 3-Phosphonooxypyruvate + L-Glutamate (R04173, EC 2.6.1.52). Catalysed by phosphoserine aminotransferase: serC (Dmul_26630).
(3) O-Phospho-L-serine => L-Serine. O-Phospho-L-serine + H2O <=> L-Serine + Orthophosphate (R00582, EC 3.1.3.3). Catalysed by phosphoserine / homoserine phosphotransferase: Dmul_39010.

[Formaldehyde assimilation, serine pathway (module M00346, partly present)]
(1) Glycine => L-Serine. 5,10-Methylenetetrahydrofolate + Glycine + H2O <=> Tetrahydrofolate + L-Serine (R00945, EC 2.1.2.1). Catalysed by glycine hydroxymethyltransferase: glyA (Dmul_15510).
(2) L-Serine => Hydroxypyruvate. Reaction R00588. No gene is listed for this step.
(3) Hydroxypyruvate => D-Glycerate. Reaction R01388. No gene is listed for this step.
(4) D-Glycerate => 2-Phospho-D-glycerate. D-Glycerate + ATP <=> 2-Phospho-D-glycerate + ADP (R08572, EC 2.7.1.165). Catalysed by glycerate 2-kinase: Dmul_30080.
(5) 2-Phospho-D-glycerate <=> Phosphoenolpyruvate. 2-Phospho-D-glycerate <=> Phosphoenolpyruvate + H2O (R00658, EC 4.2.1.11). Catalysed by enolase 1/2/3: eno (Dmul_15680).
(6) Phosphoenolpyruvate => Oxaloacetate. Orthophosphate + Oxaloacetate <=> H2O + Phosphoenolpyruvate + CO2 (R00345, EC 4.1.1.31). Catalysed by phosphoenolpyruvate carboxylase: ppc (Dmul_07730).
(7) Oxaloacetate => (S)-Malate. (S)-Malate + NAD+ <=> Oxaloacetate + NADH + H+ (R00342, EC 1.1.1.37). Catalysed by malate dehydrogenase: mdh (Dmul_21750).
(8) (S)-Malate => L-Malyl-CoA. Reaction R01256. No gene is listed for this step.
(9) L-Malyl-CoA => Glyoxylate. L-Malyl-CoA <=> Acetyl-CoA + Glyoxylate (R00473, EC 4.1.3.24). Catalysed by malyl-CoA/(S)-citramalyl-CoA lyase: Dmul_11170.
(10) Glyoxylate => Glycine. Reaction R00588. No gene is listed for this step.

[Methanogenesis, methylamine/dimethylamine/trimethylamine => methane (module M00563, partly present)]
(1) Methylamine => 2-(Methylthio)ethanesulfonate. Methylamine + Coenzyme M <=> Ammonia + 2-(Methylthio)ethanesulfonate (R09998, EC 2.1.1.248). Catalysed by methylamine---corrinoid protein Co-methyltransferase: mtmB (Dmul_02380).
(2) New starting compound: Dimethylamine => 2-(Methylthio)ethanesulfonate. Reaction R09999. No gene is listed for this step.
(3) New starting compound: Trimethylamine => 2-(Methylthio)ethanesulfonate. Trimethylamine + Coenzyme M <=> 2-(Methylthio)ethanesulfonate + Dimethylamine (R09124, EC 2.1.1.250). Catalysed by trimethylamine---corrinoid protein Co-methyltransferase: mttB1 (Dmul_15240), mttB2 (Dmul_16770); trimethylamine corrinoid protein: mtbC (Dmul_02390).
(4) 2-(Methylthio)ethanesulfonate + Coenzyme B => Methane + Coenzyme M 7-mercaptoheptanoylthreonine-phosphate heterodisulfide. Reaction R04541. No gene is listed for this step.
(5) Coenzyme M 7-mercaptoheptanoylthreonine-phosphate heterodisulfide => Coenzyme B. Coenzyme B + Coenzyme M + 2 Oxidized ferredoxin <=> Coenzyme M 7-mercaptoheptanoylthreonine-phosphate heterodisulfide + 2 Reduced ferredoxin + 2 H+ (R11931, EC 1.8.7.3). Catalysed by heterodisulfide reductase subunit A2: hdrA1 (Dmul_02770), bamE (Dmul_24500), hdrA2 (Dmul_28860); heterodisulfide reductase subunit B2: hdrB (Dmul_28870); heterodisulfide reductase subunit C2: hdrC (Dmul_28880). Alternatively: Coenzyme B + Coenzyme M + 2 Coenzyme F420 + 2 Reduced ferredoxin + 2 H+ <=> Coenzyme M 7-mercaptoheptanoylthreonine-phosphate heterodisulfide + 2 Reduced coenzyme F420 + 2 Oxidized ferredoxin (R11928, EC 1.8.98.4). Catalysed by heterodisulfide reductase subunit A2: hdrA1, bamE, hdrA2; heterodisulfide reductase subunit B2: hdrB; heterodisulfide reductase subunit C2: hdrC. Alternatively: Coenzyme B + Coenzyme M + 2 Reduced ferredoxin + 2 H+ <=> Coenzyme M 7-mercaptoheptanoylthreonine-phosphate heterodisulfide + 2 Oxidized ferredoxin + 2 Hydrogen (R11943, EC 1.8.98.5). Catalysed by heterodisulfide reductase subunit A2: hdrA1, bamE, hdrA2; heterodisulfide reductase subunit B2: hdrB; heterodisulfide reductase subunit C2: hdrC; F420-non-reducing hydrogenase iron-sulfur subunit: bamF (Dmul_24490), mvhD2 (Dmul_28840). Alternatively: Coenzyme B + Coenzyme M + 2 Reduced ferredoxin + 2 CO2 + 2 H+ <=> Coenzyme M 7-mercaptoheptanoylthreonine-phosphate heterodisulfide + 2 Oxidized ferredoxin + 2 Formate (R11944, EC 1.8.98.6). Catalysed by heterodisulfide reductase subunit A2: hdrA1, bamE, hdrA2; heterodisulfide reductase subunit B2: hdrB; heterodisulfide reductase subunit C2: hdrC; F420-non-reducing hydrogenase iron-sulfur subunit: bamF, mvhD2.

[Formaldehyde assimilation, ribulose monophosphate pathway (module M00345, partly present)]
(1) D-Ribulose 5-phosphate + Formaldehyde => D-arabino-Hex-3-ulose 6-phosphate. Reaction R05338. No gene is listed for this step.
(2) D-arabino-Hex-3-ulose 6-phosphate => D-Fructose 6-phosphate. Reaction R05339. No gene is listed for this step.
(3) D-Fructose 6-phosphate => D-Fructose 1,6-bisphosphate. ATP + D-Fructose 6-phosphate <=> ADP + D-Fructose 1,6-bisphosphate (R00756, EC 2.7.1.11). Catalysed by 6-phosphofructokinase 1: pfk (Dmul_09480); ATP-dependent phosphofructokinase / diphosphate-dependent phosphofructokinase: pfkA2 (Dmul_32130).
(4) D-Fructose 1,6-bisphosphate <=> D-Glyceraldehyde 3-phosphate. D-Fructose 1,6-bisphosphate <=> Glycerone phosphate + D-Glyceraldehyde 3-phosphate (R01068, EC 4.1.2.13). Catalysed by fructose-bisphosphate aldolase, class II: Dmul_11710.

[Further reactions]
CO2 => Formylmethanofuran. Formylmethanofuran + 2 Oxidized ferredoxin + H2O <=> Methanofuran + 2 Reduced ferredoxin + CO2 + 2 H+ (R03015, EC 1.2.7.12). Catalysed by formylmethanofuran dehydrogenase subunit E: fwdE (Dmul_03690).
Acetate <=> Acetyl-CoA. ATP + Acetate + CoA <=> AMP + Diphosphate + Acetyl-CoA (R00235, EC 6.2.1.1). Catalysed by acetyl-CoA synthetase: acsA3 (Dmul_19320), acsA4 (Dmul_21830), acsA5 (Dmul_23620).
Acetyl-CoA => 5-Methyl-5,6,7,8-tetrahydromethanopterin. Acetyl-CoA + 5,6,7,8-Tetrahydromethanopterin <=> CoA + 5-Methyl-5,6,7,8-tetrahydromethanopterin + CO (R09096). Catalysed by acetyl-CoA decarbonylase/synthase, CODH/ACS complex subunit delta: cdhD (Dmul_30830); acetyl-CoA decarbonylase/synthase, CODH/ACS complex subunit gamma: cdhE (Dmul_30860).
(5-Formylfuran-3-yl)methyl phosphate => [5-(Aminomethyl)furan-3-yl]methyl phosphate. (5-Formylfuran-3-yl)methyl phosphate + L-Alanine <=> [5-(Aminomethyl)furan-3-yl]methyl phosphate + Pyruvate (R11038, EC 2.6.1.108). Catalysed by (5-formylfuran-3-yl)methyl phosphate transaminase: aspC3 (Dmul_38010).
(2R)-3-Sulfolactate => 3-Sulfopyruvate. (2R)-3-Sulfolactate + NAD+ <=> 3-Sulfopyruvate + NADH + H+ (R07136, EC 1.1.1.37). Catalysed by malate dehydrogenase: mdh.
CO2 <=> CO. CO + H2O + 2 Oxidized ferredoxin <=> CO2 + 2 Reduced ferredoxin + 2 H+ (R07157, EC 1.2.7.4). Catalysed by anaerobic carbon-monoxide dehydrogenase iron sulfur subunit: hydN (Dmul_02410), cooF (Dmul_19110); anaerobic carbon-monoxide dehydrogenase catalytic subunit: cooS1 (Dmul_09300), cooS2 (Dmul_19100), cdhA (Dmul_30840).
CO => Acetyl-CoA. Acetyl-CoA + Tetrahydrosarcinapterin <=> CoA + 5-Methyl-H4SPT + CO (R10219). Catalysed by acetyl-CoA decarbonylase/synthase, CODH/ACS complex subunit delta: cdhD; acetyl-CoA decarbonylase/synthase, CODH/ACS complex subunit gamma: cdhE.
L-Serine => 5,10-Methylenetetrahydromethanopterin. L-Serine + 5,6,7,8-Tetrahydromethanopterin <=> 5,10-Methylenetetrahydromethanopterin + Glycine + H2O (R09099, EC 2.1.2.1). Catalysed by glycine hydroxymethyltransferase: glyA.
2-Phospho-D-glycerate <=> 3-Phospho-D-glycerate (R01518, EC 5.4.2.12). Catalysed by 2,3-bisphosphoglycerate-independent phosphoglycerate mutase: gpmI (Dmul_14250); 2,3-bisphosphoglycerate-independent phosphoglycerate mutase: apgM (Dmul_36820).
CO2 => Formate. Formate + NADP+ <=> CO2 + NADPH + H+ (R00134, EC 1.17.1.10). Catalysed by formate dehydrogenase (NADP+) beta subunit: rnfB2 (Dmul_27610).
Formate => CO2. Formate + NAD+ <=> H+ + CO2 + NADH (R00519, EC 1.17.1.9). Catalysed by formate dehydrogenase subunit gamma: Dmul_35960.
Formylmethanofuran => Formate. Formylmethanofuran + H2O <=> Formate + Methanofuran (R08060, EC 1.2.7.12). Catalysed by formylmethanofuran dehydrogenase subunit E: fwdE.
Acetyl-CoA => Pyruvate. 2 Reduced ferredoxin + Acetyl-CoA + CO2 + 2 H+ <=> 2 Oxidized ferredoxin + Pyruvate + CoA (R01196, EC 1.2.7.1). Catalysed by pyruvate ferredoxin oxidoreductase alpha subunit: porA (Dmul_18550); pyruvate ferredoxin oxidoreductase beta subunit: porB (Dmul_18540); pyruvate ferredoxin oxidoreductase gamma subunit: porC (Dmul_18570).
Pyruvate => Phosphoenolpyruvate. ATP + Pyruvate + H2O <=> AMP + Phosphoenolpyruvate + Orthophosphate (R00199, EC 2.7.9.2). Catalysed by pyruvate, water dikinase: ppsA1 (Dmul_15870).
Coenzyme F420 => Reduced coenzyme F420. Coenzyme F420 + Hydrogen <=> Reduced coenzyme F420 (R03025, EC 1.12.98.1). Catalysed by coenzyme F420 hydrogenase subunit beta: Dmul_28810.

[Compounds on the reference map, across all species]
CO2; Pyruvate; Acetyl-CoA; Acetate; Oxaloacetate; Glycine; Glyoxylate; Formate; L-Serine; Formaldehyde; Phosphoenolpyruvate; L-Tyrosine; D-Fructose 6-phosphate; Tetrahydrofolate; Glycerone phosphate; D-Glyceraldehyde 3-phosphate; Methanol; 5,10-Methylenetetrahydrofolate; (S)-Malate; Hydroxypyruvate; Glycerone; 3-Phospho-D-glycerate; D-Ribulose 5-phosphate; Methylamine; Acetyl phosphate; D-Xylulose 5-phosphate; CO; D-Glycerate; 2-Oxoadipate; D-Fructose 1,6-bisphosphate; Tyramine; Dimethylamine; Trimethylamine; Sulfoacetaldehyde; 2-Phospho-D-glycerate; Methanofuran; Coenzyme F420; Formylmethanofuran; O-Phospho-L-serine; S-Formylglutathione; N-Methyl-L-glutamate; Reduced coenzyme F420; Trimethylamine N-oxide; 5,6,7,8-Tetrahydromethanopterin; 5-Formyl-5,6,7,8-tetrahydromethanopterin; Methane; 3-Phosphonooxypyruvate; Coenzyme M; 2-(Methylthio)ethanesulfonate; 5,10-Methenyltetrahydromethanopterin; L-Malyl-CoA; 5,10-Methylenetetrahydromethanopterin; 5-Methyl-5,6,7,8-tetrahydromethanopterin; Coenzyme B; 5-Amino-6-(1-D-ribitylamino)uracil; Coenzyme M 7-mercaptoheptanoylthreonine-phosphate heterodisulfide; 3-Sulfopyruvate; D-arabino-Hex-3-ulose 6-phosphate; (2R)-O-Phospho-3-sulfolactate; (2R)-3-Sulfolactate; S-(Hydroxymethyl)glutathione; (R)-(Homo)2-citrate; 2-Oxopimelate; 2-Oxosuberate; 7-Oxoheptanoic acid; 7-Mercaptoheptanoic acid; 7-Mercaptoheptanoylthreonine; (-)-threo-Iso(homo)2-citrate; (R)-(Homo)3-citrate; (-)-threo-Iso(homo)3-citrate; 5-Methyl-H4SPT; Tetrahydrosarcinapterin; Coenzyme F420-3; Coenzyme F420-1; Coenzyme F420-0; 7,8-Didemethyl-8-hydroxy-5-deazariboflavin; (2S)-Lactyl-2-diphospho-5'-guanosine; (2S)-2-Phospholactate; cis-(Homo)2-aconitate; cis-(Homo)3-aconitate; gamma-Glutamyltyramine; (5-Formylfuran-3-yl)methyl phosphate; [5-(Aminomethyl)furan-3-yl]methyl phosphate; [5-(Aminomethyl)furan-3-yl]methyl diphosphate; (4-{4-[2-(gamma-L-Glutamylamino)ethyl]phenoxymethyl}furan-2-yl)methanamine; 5-Amino-5-(4-hydroxybenzyl)-6-(D-ribitylimino)-5,6-dihydrouracil; Dehydro coenzyme F420-0; Enolpyruvoyl-2-diphospho-5'-guanosine

[Modules complete in this genome]
Serine biosynthesis, glycerate-3P => serine (M00020)

[Related pathways]
Glycolysis / Gluconeogenesis; Pentose phosphate pathway; Glycine, serine and threonine metabolism; Lysine biosynthesis; Glyoxylate and dicarboxylate metabolism; Other carbon fixation pathways; Riboflavin metabolism; Folate biosynthesis; Nitrogen metabolism; Sulfur metabolism
